Organism: Huiozyma naganishii CBS 8797. Proteins placed by automatic annotation (unreviewed entries).

Sub-pathway: succinate from succinyl-CoA (ligase route)
Step 1 of 1: succinate--CoA ligase (ADP-forming) (EC 6.2.1.5). Genes: KNAG0B04010 (KNAG_0B04010, J7R202), KNAG0K00520 (KNAG_0K00520, J7RBZ3)
  succinate + ATP + CoA = succinyl-CoA + ADP + phosphate [RHEA:17661]

Sub-pathway: fumarate from succinate (eukaryal route)
Step 1 of 1: succinate dehydrogenase (EC 1.3.5.1). Genes: KNAG0E01080 (KNAG_0E01080, J7R693), KNAG0H02260 (KNAG_0H02260, J7R9U0)
  a quinone + succinate = fumarate + a quinol [RHEA:40523]

Pathway: tricarboxylic acid cycle (carbohydrate metabolism) in Huiozyma naganishii CBS 8797.
